# Carbohydrate metabolism > sucrose metabolism > degradation > sucrose synthase

Organism: Arabidopsis thaliana
Source: MapMan bin assignment (PLAZA 5.0)

Genes assigned to this bin (6):
SUS1, SUS2, SUS3, SUS4, SUS5, SUS6

Identifier: 3.1.4.2
Parent bin: Carbohydrate metabolism > sucrose metabolism > degradation
